Phospholipid metabolism in Vibrio genomosp. F6 str. FF-238

Class: Lipid metabolism. Proteins placed by automatic annotation (unreviewed entries).

Member: acyl phosphate:glycerol-3-phosphate acyltransferase (EC 2.3.1.275). Genes: plsY (A130_01805, A0A1E5D8W4)
  an acyl phosphate + sn-glycerol 3-phosphate = a 1-acyl-sn-glycero-3-phosphate + phosphate [RHEA:34075]
Member: phosphate acyltransferase (EC 2.3.1.274). Genes: plsX (A130_04585, A0A1E5D157)
  a fatty acyl-[ACP] + phosphate = an acyl phosphate + holo-[ACP] [RHEA:42292]
